L-homocysteine biosynthesis in Halomonas beimenensis

Class: Amino-acid biosynthesis. Proteins placed by automatic annotation (unreviewed entries).

Sub-pathway: L-homocysteine from S-adenosyl-L-homocysteine
Step 1 of 1: adenosylhomocysteinase (EC 3.13.2.1). Genes: ahcY (BEI_3480, A0A291PC49)
  S-adenosyl-L-homocysteine + H2O = L-homocysteine + adenosine [RHEA:21708]
